L-lysine biosynthesis via DAP pathway in Anaerococcus hydrogenalis ACS-025-V-Sch4

Class: Amino-acid biosynthesis. Proteins placed by automatic annotation (unreviewed entries).

Sub-pathway: (S)-tetrahydrodipicolinate from L-aspartate
Step 1 of 4: aspartate kinase (EC 2.7.2.4). Genes: HMPREF9246_0188 (F0H3B6)
  L-aspartate + ATP = 4-phospho-L-aspartate + ADP [RHEA:23776]
Step 2 of 4: aspartate-semialdehyde dehydrogenase (EC 1.2.1.11). Genes: asd (HMPREF9246_0183, F0H3B1)
  L-aspartate 4-semialdehyde + phosphate + NADP(+) = 4-phospho-L-aspartate + NADPH + H(+) [RHEA:24284]
Step 3 of 4: 4-hydroxy-tetrahydrodipicolinate synthase (EC 4.3.3.7). Genes: dapA (HMPREF9246_0181, F0H3A9)
  L-aspartate 4-semialdehyde + pyruvate = (2S,4S)-4-hydroxy-2,3,4,5-tetrahydrodipicolinate + H2O + H(+) [RHEA:34171]

Sub-pathway: DL-2,6-diaminopimelate from (S)-tetrahydrodipicolinate
Step 1 of 1: diaminopimelate dehydrogenase (EC 1.4.1.16). Genes: HMPREF9246_0178 (F0H3A6)
  meso-2,6-diaminopimelate + NADP(+) + H2O = (S)-2-amino-6-oxoheptanedioate + NH4(+) + NADPH + H(+) [RHEA:13561]
